Organism: Vibrio navarrensis. Proteins placed by automatic annotation (unreviewed entries).

Sub-pathway: phosphatidylglycerol from CDP-diacylglycerol
Step 2 of 2: phosphatidylglycerophosphatase (EC 3.1.3.27). Genes: EA26_04210 (A0A099LTD3)
  a 1,2-diacyl-sn-glycero-3-phospho-(1'-sn-glycero-3'-phosphate) + H2O = a 1,2-diacyl-sn-glycero-3-phospho-(1'-sn-glycerol) + phosphate [RHEA:33751]

Pathway: phosphatidylglycerol biosynthesis (phospholipid metabolism) in Vibrio navarrensis.
